DUMP biosynthesis in Nocardioides szechwanensis

Class: Pyrimidine metabolism. Proteins placed by automatic annotation (unreviewed entries).

Sub-pathway: dUMP from dCTP
Step 1 of 1: dCTP deaminase (dUMP-forming) (EC 3.5.4.30). Genes: dcd (SAMN05192576_2854, A0A1H0EGS1)
  dCTP + 2 H2O = dUMP + NH4(+) + diphosphate [RHEA:19205]

Sub-pathway: dUMP from dCTP (dUTP route)
Step 2 of 2: dUTP diphosphatase (EC 3.6.1.23). Genes: dut (SAMN05192576_0903, A0A1G9VZ34)
  dUTP + H2O = dUMP + diphosphate + H(+) [RHEA:10248]
